# IRF4
Organism: Homo sapiens
Evidence: text mining, prediction, high-throughput screens or automatic expansion of pathway diagrams; not curated as such by hand
Identifier: Q15306
Protein name: Interferon regulatory factor 4

Text-mined or predicted regulation:
- IRF4 (Interferon regulatory factor 4) induces transcription of IRF4 [ExTRI, ReMap, DoRothEA confidence D; PMID 16243976, 16272311, 16396836, 21818355, 25078688]
- STAT4 (Signal transducer and activator of transcription 4) induces transcription of IRF4 [ExTRI; PMID 14581002, 16272311]
- IRF5 (Interferon regulatory factor 5) induces transcription of IRF4 [ExTRI; PMID 22535200]
- MYC (Myc proto-oncogene protein) induces transcription of IRF4 [ENCODE-distal, ExTRI; PMID 21818355]
- NFATC1 (Nuclear factor of activated T-cells, cytoplasmic 1) induces transcription of IRF4 [ExTRI; PMID 24039733]
- SPI1 (Transcription factor PU.1) induces transcription of IRF4 [ExTRI, PAZAR, DoRothEA confidence D; PMID 16272311]
- Transcription factors without a cited paper, each regulates transcription of IRF4: ATF2, BHLHE22, CBX2, ESR2, FOXP2, KMT2A, MEF2A, NFKB2, PBX3, PCGF2, RARA, STAT5A, TERF1, ZBED1, ZBTB33, ZNF207 [ReMap, DoRothEA confidence D]; BCL11A, POU2F2 [ENCODE-proximal, ReMap, DoRothEA confidence D]; BCLAF1 [ENCODE-proximal]; CEBPA, CTCF, E2F4, EGR1, ESR1, ETS1, FOXA1, HNF4A, MITF [PAZAR, DoRothEA confidence D]; CHD2, EP300, JUN, JUND, MAX, PRDM1, STAT1 [ENCODE-distal]; EBF1 [ENCODE-distal, ReMap, DoRothEA confidence D]; FOS [ENCODE-distal, PAZAR, DoRothEA confidence D]; GATA3 [JASPAR, PAZAR, DoRothEA confidence C]; HSF1 [HOCOMOCO, JASPAR, ReMap, DoRothEA confidence C]; PAX5, RUNX3, TBX21, TCF3 [ARACNe-GTEx, ReMap, DoRothEA confidence C]; REL [ARACNe-GTEx, RegNetwork, TRED, DoRothEA confidence D]; TFAP2C [ARACNe-GTEx, PAZAR, DoRothEA confidence D]; VDR [JASPAR, ReMap, DoRothEA confidence C]